Organism: Kosakonia oryziphila. Proteins placed by automatic annotation (unreviewed entries).

Member: dTDP-4-dehydrorhamnose reductase (EC 1.1.1.133). Genes: GA0061070_100518 (A0A1C4AM83)
  dTDP-beta-L-rhamnose + NADP(+) = dTDP-4-dehydro-beta-L-rhamnose + NADPH + H(+) [RHEA:21796]
Member: UDP-N-acetylglucosamine--undecaprenyl-phosphate N-acetylglucosaminephosphotransferase (EC 2.7.8.33). Genes: wecA (GA0061070_101924, A0A1C4DXY2)
  di-trans,octa-cis-undecaprenyl phosphate + UDP-N-acetyl-alpha-D-glucosamine = N-acetyl-alpha-D-glucosaminyl-di-trans,octa-cis-undecaprenyl diphosphate + UMP [RHEA:28090]

Pathway: LPS O-antigen biosynthesis (bacterial outer membrane biogenesis) in Kosakonia oryziphila.
